Prephenate biosynthesis in Clostridium bovifaecis

Class: Metabolic intermediate biosynthesis. Proteins placed by automatic annotation (unreviewed entries).

Sub-pathway: prephenate from chorismate
Step 1 of 1: chorismate mutase (EC 5.4.99.5); prephenate dehydratase (EC 4.2.1.51). Genes: pheA (GOM49_01515, A0A6I6F8C8)
  chorismate = prephenate [RHEA:13897]
  prephenate + H(+) = 3-phenylpyruvate + CO2 + H2O [RHEA:21648]
